Cell wall organisation > cutin and suberin > cutin polyester biosynthesis > cutin synthase (CD)
Brachypodium distachyon, MapMan bin assignment (PLAZA 5.0)

Identifier: 21.9.5.2
Parent bin: Cell wall organisation > cutin and suberin > cutin polyester biosynthesis

Genes assigned to this bin (5):
- Bradi3g48830
- LOC100826675 (GDSL esterase/lipase LTL1)
- LOC100829499 (GDSL esterase/lipase At5g33370)
- LOC100831499 (GDSL esterase/lipase LTL1)
- LOC100842466 (GDSL esterase/lipase At5g33370)
